Conversion of Succinate to Propanoate (SMP0331413, PW337110)

Organism: Paraprevotella xylaniphila YIT 11841
Category: Metabolite Pathway / Metabolic
Propagated by homology from SMP0002070

Reactions among these elements:
1. Succinyl-CoA <=> R-Methylmalonyl-CoA; catalysed by methylmalonyl-CoA mutase

Proteins:
Methylmalonyl-CoA mutase

Genes in the diagram:
HMPREF9442_03244, menB, HMPREF9442_02156

Compounds and other labels in the diagram:
Adenosylcobalamin; Carbon dioxide; Hydrogen Ion; Propionic acid; Propionyl-CoA; R-Methylmalonyl-CoA; Succinate; Succinic acid; Succinyl-CoA

Summary:
The enzymes involved in the decarboxylation of succinate to propionate are encoded in the Escherichia coli operon. A CoA transferase reaction is catalyzed by YgfH with succinyl CoA and propionyl CoA donating and succinate and propionate accepting. Sbm, sleeping beauty mutase or methylmalonyl-CoA mutase, is an apoenzyme that is activated by binding of adenosylcobalamin. Sbm catalyzes the methylmalonyl CoA mutase reaction. The metabolic function if this pathway is still unknown.